Organism: Ananas comosus
Source: MapMan bin assignment (PLAZA 5.0)

Genes assigned to this bin (4):
- LOC109713216 (probable nucleoredoxin 1-2)
- Aco006559
- Aco002082
- Aco019083

MapMan bin: Redox homeostasis > thiol-based redox regulation > thioredoxin activities > nucleoredoxin
Identifier: 10.4.3.8
Parent bin: Redox homeostasis > thiol-based redox regulation > thioredoxin activities
